A KEGG organism pathway
Organism: Thioclava electrotropha (Prokaryotes > Bacteria > Alphaproteobacteria > Thioclava)
The steps and any description are KEGG's general ones. This genome's genes are matched to them by orthology.

## Genes
- AKL02_016440: exonuclease [K02342; EC 2.7.7.7]
- AKL02_016475: DNA polymerase III subunit epsilon [K02342; EC 2.7.7.7]
- dnaQ (AKL02_020290): DNA polymerase III subunit epsilon [K02342; EC 2.7.7.7]
- dnaE (AKL02_015415): DNA polymerase III subunit alpha [K02337; EC 2.7.7.7]
- AKL02_013870: DNA polymerase III subunit gamma/tau [K02343; EC 2.7.7.7]
- AKL02_014335: DNA polymerase III subunit delta' [K02341; EC 2.7.7.7]
- AKL02_019105: DNA polymerase III subunit delta [K02340; EC 2.7.7.7]
- AKL02_007770: DNA polymerase III subunit chi [K02339; EC 2.7.7.7]
- AKL02_019280: DNA polymerase III subunit beta [K02338; EC 2.7.7.7]
- AKL02_012015: replicative DNA helicase [K02314; EC 5.6.2.3]
- AKL02_015310: DNA primase [K02316; EC 2.7.7.101]
- ssb (AKL02_010160): single-stranded DNA-binding protein [K03111]
- rnhA (AKL02_001175): ribonuclease HI [K03469; EC 3.1.26.4]
- AKL02_000370: ribonuclease HII [K03470; EC 3.1.26.4]
- polA (AKL02_005600): DNA polymerase I [K02335; EC 2.7.7.7]
- ligA (AKL02_010700): NAD-dependent DNA ligase LigA [K01972; EC 6.5.1.2]

Name of this pathway: DNA replication - Thioclava electrotropha
KEGG pathway tec03030
Class: Genetic Information Processing > Replication and repair
